Polypeptide chain elongation in Corynebacterium pseudopelargi

Class: Protein biosynthesis. Proteins placed by automatic annotation (unreviewed entries).

Other members. Genes: efp (CPPEL_05315, A0A3G6IU73)
